Prephenate biosynthesis in Paraclostridium benzoelyticum

Class: Metabolic intermediate biosynthesis. Proteins placed by automatic annotation (unreviewed entries).

Sub-pathway: prephenate from chorismate
Step 1 of 1: chorismate mutase (EC 5.4.99.5). Genes: VN21_14385 (A0A0M3DG77)
  chorismate = prephenate [RHEA:13897]
